# Protein biosynthesis > ribosome biogenesis > small ribosomal subunit (SSU) > SSU proteome > component RPS15

Organism: Oryza sativa ssp. japonica
Source: MapMan bin assignment (PLAZA 5.0)

Genes assigned to this bin (1):
- LOC4334438 (small ribosomal subunit protein uS19-like)

Identifier: 17.1.3.1.16
Parent bin: Protein biosynthesis > ribosome biogenesis > small ribosomal subunit (SSU) > SSU proteome
